Organism: Rattus norvegicus (translated from human by orthology)
Evidence: text mining, prediction, high-throughput screens or automatic expansion of pathway diagrams; not curated as such by hand

Text-mined or predicted regulation:
- Transcription factors without a cited paper, each regulates transcription of [this gene product]: A0A8I5ZMQ8, A6IHU9, E2f4, Egr1, Esr1, Ets1, Fos, Foxa1, Gata2, Gata3, Hnf4a, Mitf, Tfap2c, Tp53, Zfp263 [PAZAR, DoRothEA confidence D]; A6IQQ6, A6JL60, Adnp, Meis2, Setdb1, Srebf1 [ReMap, DoRothEA confidence D]

Target: Acbd6
Identifier: Q5RJK8
Protein name: Acyl-CoA-binding domain-containing protein 6